# Metabolism of xenobiotics by cytochrome P450 - Vollenhovia emeryi
KEGG pathway vem00980
Organism: Vollenhovia emeryi (Eukaryotes > Animals > Insects > Hymenoptera)
Projected from a reference pathway through KEGG orthologs, so not all of it need apply to this organism.
Class: Metabolism > Xenobiotics biodegradation and metabolism

## Reactions
  1,2-Dihydronaphthalene-1,2-diol => Naphthalene-1,2-diol. 1,2-Dihydronaphthalene-1,2-diol + NADP+ <=> Naphthalene-1,2-diol + NADPH + H+ (R07015, EC 1.3.1.20). Catalysed by dihydrodiol dehydrogenase / D-xylose 1-dehydrogenase (NADP): 105560923.
  Chloral hydrate => Trichloroethanol. Chloral hydrate + NADH + H+ <=> Trichloroethanol + NAD+ + H2O (R07105, EC 1.1.1.1). Catalysed by S-(hydroxymethyl)glutathione dehydrogenase / alcohol dehydrogenase: Fdh (105558521).
  Trichloroethanol <=> Trichloroethanol glucuronide. Trichloroethanol + UDP-glucuronate <=> Trichloroethanol glucuronide + UDP (R07106, EC 2.4.1.17). Catalysed by glucuronosyltransferase: 105558530, 105559834, 105560821, 105561876, 105565122, 105565838, 105568357, 105569557.
  4-(N-Nitrosomethylamino)-1-(3-pyridyl)-1-butanone => 4-(Methylnitrosamino)-1-(3-pyridyl)-1-butanol. 4-(N-Nitrosomethylamino)-1-(3-pyridyl)-1-butanone + NADPH + H+ <=> 4-(Methylnitrosamino)-1-(3-pyridyl)-1-butanol + NADP+ (R09420, EC 1.1.1.184). Catalysed by carbonyl reductase 1: 105570263.
  Links 4-(Methylnitrosamino)-1-(3-pyridyl)-1-butanol and 4-(Methylnitrosamino)-1-(3-pyridyl)-1-butanol glucuronide. 4-(Methylnitrosamino)-1-(3-pyridyl)-1-butanol + UDP-glucuronate <=> 4-(Methylnitrosamino)-1-(3-pyridyl)-1-butanol glucuronide + UDP (R09426, EC 2.4.1.17). Catalysed by glucuronosyltransferase: 105558530, 105559834, 105560821, 105561876, 105565122, 105565838, 105568357, 105569557.
  Links 4-(Methylnitrosamino)-1-(3-pyridyl)-1-butanol and NNAL-N-glucuronide. 4-(Methylnitrosamino)-1-(3-pyridyl)-1-butanol + UDP-glucuronate <=> NNAL-N-glucuronide + UDP (R09427, EC 2.4.1.17). Catalysed by glucuronosyltransferase: 105558530, 105559834, 105560821, 105561876, 105565122, 105565838, 105568357, 105569557.
